Nucleotide metabolism > deoxynucleotides > salvage pathway > thymidine kinase (TK1)
Physcomitrium patens, MapMan bin assignment (MapMan store resource 542)

Identifier: 6.3.2.1
Parent bin: Nucleotide metabolism > deoxynucleotides > salvage pathway

Genes assigned to this bin (2):
- pp3c20_20920v3.1
- pp3c10_21120v3.1
